# Glycolysis / Gluconeogenesis - Nocardia wallacei
KEGG pathway nwl00010
Organism: Nocardia wallacei (Prokaryotes > Bacteria > Actinomycetota > Nocardia)
Derived from the reference map by orthology, which does not show that the pathway is active here.
Class: Metabolism > Carbohydrate metabolism

Glycolysis is the process of converting glucose into pyruvate and generating small amounts of ATP (energy) and NADH (reducing power). It is a central pathway that produces important precursor metabolites: six-carbon compounds of glucose-6P and fructose-6P and three-carbon compounds of glycerone-P, glyceraldehyde-3P, glycerate-3P, phosphoenolpyruvate, and pyruvate. Acetyl-CoA, another important precursor metabolite, is produced by oxidative decarboxylation of pyruvate. When the enzyme genes of this pathway are examined in completely sequenced genomes, the reaction steps of three-carbon compounds from glycerone-P to pyruvate form a conserved core module, which is found in almost all organisms and which sometimes contains operon structures in bacterial genomes. Gluconeogenesis is a synthesis pathway of glucose from noncarbohydrate precursors. It is essentially a reversal of glycolysis with minor variations of alternative paths.

## Glycolysis (Embden-Meyerhof pathway), glucose => pyruvate (module M00001, complete in this genome)
(1) alpha-D-Glucose => alpha-D-Glucose 6-phosphate. ATP + alpha-D-Glucose <=> ADP + alpha-D-Glucose 6-phosphate (R01786, EC 2.7.1.2). Catalysed by glucokinase: NWFMUON74_50710; glucokinase: NWFMUON74_48530, NWFMUON74_66060, glk (NWFMUON74_66650). Alternatively: Polyphosphate + alpha-D-Glucose <=> Polyphosphate + alpha-D-Glucose 6-phosphate (R02189, EC 2.7.1.63). Catalysed by polyphosphate glucokinase: NWFMUON74_25180.
(2) alpha-D-Glucose 6-phosphate <=> D-Fructose 6-phosphate (R13199, EC 5.3.1.9). Catalysed by glucose-6-phosphate isomerase: pgi (NWFMUON74_63710).
(3) D-Fructose 6-phosphate => D-Fructose 1,6-bisphosphate. ATP + D-Fructose 6-phosphate <=> ADP + D-Fructose 1,6-bisphosphate (R00756, EC 2.7.1.11). Catalysed by 6-phosphofructokinase 2: pfkB (NWFMUON74_37990); ATP-dependent phosphofructokinase / diphosphate-dependent phosphofructokinase: pfkA (NWFMUON74_19890).
(4) D-Fructose 1,6-bisphosphate <=> Glycerone phosphate + D-Glyceraldehyde 3-phosphate (R01068, EC 4.1.2.13). Catalysed by fructose-bisphosphate aldolase, class II: fbaA (NWFMUON74_66610), NWFMUON74_67970.
(5) Glycerone phosphate <=> D-Glyceraldehyde 3-phosphate. D-Glyceraldehyde 3-phosphate <=> Glycerone phosphate (R01015, EC 5.3.1.1). Catalysed by triosephosphate isomerase (TIM): tpiA (NWFMUON74_41670).
(6) D-Glyceraldehyde 3-phosphate <=> 3-Phospho-D-glyceroyl phosphate. D-Glyceraldehyde 3-phosphate + Orthophosphate + NAD+ <=> 3-Phospho-D-glyceroyl phosphate + NADH + H+ (R01061, EC 1.2.1.12). Catalysed by glyceraldehyde 3-phosphate dehydrogenase (phosphorylating): NWFMUON74_36190, gapA (NWFMUON74_41690).
(7) 3-Phospho-D-glyceroyl phosphate <=> 3-Phospho-D-glycerate. ATP + 3-Phospho-D-glycerate <=> ADP + 3-Phospho-D-glyceroyl phosphate (R01512, EC 2.7.2.3). Catalysed by phosphoglycerate kinase: pgk (NWFMUON74_41680).
(8) 3-Phospho-D-glycerate <=> 2-Phospho-D-glycerate. 2-Phospho-D-glycerate <=> 3-Phospho-D-glycerate (R01518, EC 5.4.2.11). Catalysed by 2,3-bisphosphoglycerate-dependent phosphoglycerate mutase: gpmA (NWFMUON74_66030).
(9) 2-Phospho-D-glycerate <=> Phosphoenolpyruvate. 2-Phospho-D-glycerate <=> Phosphoenolpyruvate + H2O (R00658, EC 4.2.1.11). Catalysed by enolase 1/2/3: eno (NWFMUON74_10570).
(10) Phosphoenolpyruvate => Pyruvate. ATP + Pyruvate <=> ADP + Phosphoenolpyruvate (R00200, EC 2.7.1.40). Catalysed by pyruvate kinase: NWFMUON74_46970.

## Gluconeogenesis, oxaloacetate => fructose-6P (module M00003, complete in this genome)
(1) Oxaloacetate => Phosphoenolpyruvate. GTP + Oxaloacetate <=> GDP + Phosphoenolpyruvate + CO2 (R00431, EC 4.1.1.32). Catalysed by phosphoenolpyruvate carboxykinase (GTP): pckG (NWFMUON74_69350). Alternatively: ITP + Oxaloacetate <=> IDP + Phosphoenolpyruvate + CO2 (R00726, EC 4.1.1.32). Catalysed by phosphoenolpyruvate carboxykinase (GTP): pckG.
(2) Phosphoenolpyruvate <=> 2-Phospho-D-glycerate. Reaction R00658 (eno), as in step 9 of module M00001.
(3) 2-Phospho-D-glycerate <=> 3-Phospho-D-glycerate. Reaction R01518 (gpmA), as in step 8 of module M00001.
(4) 3-Phospho-D-glycerate <=> 3-Phospho-D-glyceroyl phosphate. Reaction R01512 (pgk), as in step 7 of module M00001.
(5) 3-Phospho-D-glyceroyl phosphate <=> D-Glyceraldehyde 3-phosphate. Reaction R01061 (NWFMUON74_36190, gapA), as in step 6 of module M00001.
(6) D-Glyceraldehyde 3-phosphate <=> Glycerone phosphate. Reaction R01015 (tpiA), as in step 5 of module M00001.
(7) Glycerone phosphate + D-Glyceraldehyde 3-phosphate <=> D-Fructose 1,6-bisphosphate. Reaction R01068 (fbaA, NWFMUON74_67970), as in step 4 of module M00001.
(8) D-Fructose 1,6-bisphosphate => D-Fructose 6-phosphate. D-Fructose 1,6-bisphosphate + H2O <=> D-Fructose 6-phosphate + Orthophosphate (R00762, EC 3.1.3.11). Catalysed by fructose-1,6-bisphosphatase II: glpX (NWFMUON74_11390).

## Pyruvate oxidation, pyruvate => acetyl-CoA (module M00307, complete in this genome)
(1) Pyruvate + Thiamin diphosphate => 2-(alpha-Hydroxyethyl)thiamine diphosphate. Pyruvate + Thiamin diphosphate <=> 2-(alpha-Hydroxyethyl)thiamine diphosphate + CO2 (R00014, EC 1.2.4.1). Catalysed by pyruvate dehydrogenase E1 component subunit alpha: pdhA (NWFMUON74_52550); pyruvate dehydrogenase E1 component subunit beta: NWFMUON74_52560; pyruvate dehydrogenase E1 component: aceE_1 (NWFMUON74_39410), aceE_2 (NWFMUON74_51860).
(2) 2-(alpha-Hydroxyethyl)thiamine diphosphate + Enzyme N6-(lipoyl)lysine <=> [Dihydrolipoyllysine-residue acetyltransferase] S-acetyldihydrolipoyllysine + Thiamin diphosphate (R03270, EC 1.2.4.1). Catalysed by pyruvate dehydrogenase E1 component subunit alpha: pdhA; pyruvate dehydrogenase E1 component subunit beta: NWFMUON74_52560; pyruvate dehydrogenase E1 component: aceE_1, aceE_2.
(3) [Dihydrolipoyllysine-residue acetyltransferase] S-acetyldihydrolipoyllysine <=> Acetyl-CoA + Enzyme N6-(dihydrolipoyl)lysine. Acetyl-CoA + Enzyme N6-(dihydrolipoyl)lysine <=> CoA + [Dihydrolipoyllysine-residue acetyltransferase] S-acetyldihydrolipoyllysine (R02569, EC 2.3.1.12). Catalysed by pyruvate dehydrogenase E2 component (dihydrolipoyllysine-residue acetyltransferase): NWFMUON74_49470, NWFMUON74_52570.
Alternative to steps 1-3: Pyruvate => Acetyl-CoA. Pyruvate + CoA + NAD+ <=> Acetyl-CoA + CO2 + NADH + H+ (R00209, EC 1.2.1.104). Catalysed by pyruvate dehydrogenase E1 component subunit alpha: pdhA; pyruvate dehydrogenase E1 component subunit beta: NWFMUON74_52560; pyruvate dehydrogenase E1 component: aceE_1, aceE_2; dihydrolipoyl dehydrogenase: NWFMUON74_52540, NWFMUON74_66880; pyruvate dehydrogenase E2 component (dihydrolipoyllysine-residue acetyltransferase): NWFMUON74_49470, NWFMUON74_52570. Alternatively: 2 Reduced ferredoxin + Acetyl-CoA + CO2 + 2 H+ <=> 2 Oxidized ferredoxin + Pyruvate + CoA (R01196, EC 1.2.7.11). Catalysed by 2-oxoglutarate/2-oxoacid ferredoxin oxidoreductase subunit alpha: NWFMUON74_29860; 2-oxoglutarate/2-oxoacid ferredoxin oxidoreductase subunit beta: NWFMUON74_29870.
(4) Enzyme N6-(dihydrolipoyl)lysine <=> Enzyme N6-(lipoyl)lysine. Enzyme N6-(dihydrolipoyl)lysine + NAD+ <=> Enzyme N6-(lipoyl)lysine + NADH + H+ (R07618, EC 1.8.1.4). Catalysed by dihydrolipoyl dehydrogenase: NWFMUON74_52540, NWFMUON74_66880.

## Further reactions
alpha-D-Glucose <=> beta-D-Glucose (R01602, EC 5.1.3.3). Catalysed by aldose 1-epimerase: NWFMUON74_63260.
beta-D-Glucose => beta-D-Glucose 6-phosphate. ATP + beta-D-Glucose <=> ADP + beta-D-Glucose 6-phosphate (R01600, EC 2.7.1.2). Catalysed by glucokinase: NWFMUON74_50710; glucokinase: NWFMUON74_48530, NWFMUON74_66060, glk.
beta-D-Glucose => beta-D-Glucose 6-phosphate. Polyphosphate + beta-D-Glucose <=> Polyphosphate + beta-D-Glucose 6-phosphate (R02187, EC 2.7.1.63). Catalysed by polyphosphate glucokinase: NWFMUON74_25180.
alpha-D-Glucose 6-phosphate <=> beta-D-Glucose 6-phosphate (R02739, EC 5.3.1.9). Catalysed by glucose-6-phosphate isomerase: pgi.
alpha-D-Glucose 6-phosphate <=> beta-D-Fructose 6-phosphate (R02740, EC 5.3.1.9). Catalysed by glucose-6-phosphate isomerase: pgi.
D-Fructose 6-phosphate <=> D-Fructose 1,6-bisphosphate. Diphosphate + D-Fructose 6-phosphate <=> Orthophosphate + D-Fructose 1,6-bisphosphate (R00764, EC 2.7.1.90). Catalysed by ATP-dependent phosphofructokinase / diphosphate-dependent phosphofructokinase: pfkA.
Pyruvate <=> Phosphoenolpyruvate. ATP + Pyruvate + H2O <=> AMP + Phosphoenolpyruvate + Orthophosphate (R00199, EC 2.7.9.2). Catalysed by pyruvate, water dikinase: NWFMUON74_38340.
Acetyl-CoA => Acetate. ATP + Acetate + CoA <=> ADP + Acetyl-CoA + Orthophosphate (R00229, EC 6.2.1.13). Catalysed by acetate---CoA ligase (ADP-forming): NWFMUON74_09450.
Acetate => Acetyl-CoA. ATP + Acetate + CoA <=> AMP + Diphosphate + Acetyl-CoA (R00235, EC 6.2.1.1). Catalysed by acetyl-CoA synthetase: acsA_1 (NWFMUON74_03620), NWFMUON74_15980, acsA_2 (NWFMUON74_38440).
Acetaldehyde <=> Acetate. Acetaldehyde + NAD+ + H2O <=> Acetate + NADH + H+ (R00710, EC 1.2.1.3). Catalysed by aldehyde dehydrogenase (NAD+): NWFMUON74_28300, NWFMUON74_28650, NWFMUON74_28820, NWFMUON74_38580.
Acetaldehyde <=> Acetate. Acetaldehyde + NADP+ + H2O <=> Acetate + NADPH + H+ (R00711, EC 1.2.1.-). Catalysed by aldehyde dehydrogenase: NWFMUON74_33690.
Ethanol <=> Acetaldehyde. Ethanol + NADP+ <=> Acetaldehyde + NADPH + H+ (R00746, EC 1.1.1.2). Catalysed by alcohol dehydrogenase (NADP+): adh (NWFMUON74_66380).
Ethanol <=> Acetaldehyde. Ethanol + NAD+ <=> Acetaldehyde + NADH + H+ (R00754, EC 1.1.1.1). Catalysed by alcohol dehydrogenase, propanol-preferring: NWFMUON74_33920, NWFMUON74_42640.
D-Glucose 1-phosphate <=> alpha-D-Glucose 6-phosphate (R00959, EC 5.4.2.2). Catalysed by phosphoglucomutase: pgm (NWFMUON74_16230).

## Compounds on the reference map, across all species
Pyruvate; Acetyl-CoA; D-Glucose; Acetate; Oxaloacetate; Thiamin diphosphate; Phosphoenolpyruvate; Acetaldehyde; D-Fructose 6-phosphate; D-Glucose 1-phosphate; Glycerone phosphate; D-Glyceraldehyde 3-phosphate; (S)-Lactate; 3-Phospho-D-glycerate; beta-D-Glucose; 3-Phospho-D-glyceroyl phosphate; alpha-D-Glucose; D-Fructose 1,6-bisphosphate; Ethanol; 2-Phospho-D-glycerate; alpha-D-Glucose 6-phosphate; 2,3-Bisphospho-D-glycerate; beta-D-Glucose 6-phosphate; Salicin; 2-(alpha-Hydroxyethyl)thiamine diphosphate; Arbutin; Arbutin 6-phosphate; Salicin 6-phosphate; Enzyme N6-(lipoyl)lysine; Enzyme N6-(dihydrolipoyl)lysine; [Dihydrolipoyllysine-residue acetyltransferase] S-acetyldihydrolipoyllysine

## Modules complete in this genome
Glycolysis, core module involving three-carbon compounds (M00002)
Gluconeogenesis, oxaloacetate => fructose-6P (M00003)
Glycolysis (Embden-Meyerhof pathway), glucose => pyruvate (M00001)
Pyruvate oxidation, pyruvate => acetyl-CoA (M00307)

## Related pathways
Citrate cycle (TCA cycle); Pentose phosphate pathway; Starch and sucrose metabolism; Pyruvate metabolism; Propanoate metabolism; Carbon fixation in photosynthetic organisms
